Organism: Anthoceros agrestis
Source: MapMan bin assignment (PLAZA 5.0)

Genes assigned to this bin (2):
- AagrBONN_evm.TU.Sc2ySwM_228.5565
- AagrBONN_evm.TU.Sc2ySwM_369.478

MapMan bin: Cytoskeleton organisation > actin and tubulin folding > post-CCT Tubulin folding pathway > tubulin folding cofactor (ARL2)
Identifier: 20.3.3.2
Parent bin: Cytoskeleton organisation > actin and tubulin folding > post-CCT Tubulin folding pathway
